Organism: Aegilops tauschii subsp. strangulata. Proteins placed by automatic annotation (unreviewed entries).

Sub-pathway: UDP from UMP (UMPK route)
Step 1 of 1: UMP kinase (EC 2.7.4.22). Genes: LOC109744472 (A0A453BX92), AET3Gv21207500 (A0A453GTM9)
  UMP + ATP = UDP + ADP [RHEA:24400]

Sub-pathway: CTP from UDP
Step 2 of 2: CTP synthase (glutamine hydrolyzing) (EC 6.3.4.2). Genes: LOC109759789 (A0A452ZYZ7), AET1Gv20980100 (A0A452ZZ11), LOC109762101 (A0A453A253), AET1Gv21014100 (A0A453A262), LOC109744911 (A0A453F1V2), AET3Gv20546400 (A0A453F201), LOC109741041 (A0A453F524), AET3Gv20578900 (A0A453F529), AET5Gv20244300 (A0A453JZ67)
  UTP + L-glutamine + ATP + H2O = CTP + L-glutamate + ADP + phosphate + 2 H(+) [RHEA:26426]

Not placed at a step:
Other members. Genes: LOC109744472 (A0A453BX60), AET3Gv21207500 (A0A453GU24), AET5Gv20244300 (A0A453JZ80)

Pathway: CTP biosynthesis via de novo pathway (pyrimidine metabolism) in Aegilops tauschii subsp. strangulata.
